Bbs1
Organism: Mus musculus (translated from human by orthology)
Evidence: text mining, prediction, high-throughput screens or automatic expansion of pathway diagrams; not curated as such by hand
Identifier: Q3V3N7
Protein name: BBSome complex member BBS1

Text-mined or predicted regulation:
Transcription factors without a cited paper, each regulates transcription of Bbs1: E2f4, Stat1 [PAZAR, DoRothEA confidence D]